Pathway: Phenylalanine, tyrosine and tryptophan biosynthesis - Actinomadura parvosata subsp. kistnae
KEGG pathway noa00400
Organism: Actinomadura parvosata subsp. kistnae (Prokaryotes > Bacteria > Actinomycetota > Nonomuraea)
Projected from a reference pathway through KEGG orthologs, so not all of it need apply to this organism.
Class: Metabolism > Amino acid metabolism

Tryptophan biosynthesis, chorismate => tryptophan (module M00023, complete in this genome):
1) Chorismate => Anthranilate. Chorismate + Ammonia <=> Anthranilate + Pyruvate + H2O (R00985, EC 4.1.3.27). Catalysed by anthranilate synthase: BKM31_23905. Alternatively: Chorismate + L-Glutamine <=> Anthranilate + Pyruvate + L-Glutamate (R00986, EC 4.1.3.27). Catalysed by anthranilate synthase: BKM31_23905.
2) Anthranilate <=> N-(5-Phospho-D-ribosyl)anthranilate. N-(5-Phospho-D-ribosyl)anthranilate + Diphosphate <=> Anthranilate + 5-Phospho-alpha-D-ribose 1-diphosphate (R01073, EC 2.4.2.18). Catalysed by anthranilate phosphoribosyltransferase: BKM31_51320.
3) N-(5-Phospho-D-ribosyl)anthranilate <=> 1-(2-Carboxyphenylamino)-1-deoxy-D-ribulose 5-phosphate (R03509, EC 5.3.1.24). Catalysed by phosphoribosylanthranilate isomerase: BKM31_23820; phosphoribosyl isomerase A: BKM31_27940.
4) 1-(2-Carboxyphenylamino)-1-deoxy-D-ribulose 5-phosphate <=> Indoleglycerol phosphate. 1-(2-Carboxyphenylamino)-1-deoxy-D-ribulose 5-phosphate <=> Indoleglycerol phosphate + CO2 + H2O (R03508, EC 4.1.1.48). Catalysed by indole-3-glycerol phosphate synthase: BKM31_27865.
5) Indoleglycerol phosphate <=> L-Tryptophan. L-Serine + Indoleglycerol phosphate <=> L-Tryptophan + D-Glyceraldehyde 3-phosphate + H2O (R02722, EC 4.2.1.20). Catalysed by tryptophan synthase alpha chain: BKM31_27855, BKM31_48290; tryptophan synthase beta chain: BKM31_27860, BKM31_48285; tryptophan synthase beta chain: BKM31_57145.

Shikimate pathway, phosphoenolpyruvate + erythrose-4P => chorismate (module M00022, partly present):
1) Phosphoenolpyruvate + D-Erythrose 4-phosphate => 2-Dehydro-3-deoxy-D-arabino-heptonate 7-phosphate. Phosphoenolpyruvate + D-Erythrose 4-phosphate + H2O <=> 2-Dehydro-3-deoxy-D-arabino-heptonate 7-phosphate + Orthophosphate (R01826, EC 2.5.1.54). Catalysed by 3-deoxy-7-phosphoheptulonate synthase: BKM31_19755, BKM31_26365; 3-deoxy-7-phosphoheptulonate synthase: BKM31_28660.
2) 2-Dehydro-3-deoxy-D-arabino-heptonate 7-phosphate => 3-Dehydroquinate. 2-Dehydro-3-deoxy-D-arabino-heptonate 7-phosphate <=> 3-Dehydroquinate + Orthophosphate (R03083, EC 4.2.3.4). Catalysed by 3-dehydroquinate synthase: BKM31_01760.
3) 3-Dehydroquinate <=> 3-Dehydroshikimate. 3-Dehydroquinate <=> 3-Dehydroshikimate + H2O (R03084, EC 4.2.1.10). Catalysed by 3-dehydroquinate dehydratase II: BKM31_01765.
4) 3-Dehydroshikimate <=> Shikimate. Reaction R02413. No gene is listed for this step.
5) Shikimate => Shikimate 3-phosphate. ATP + Shikimate <=> ADP + Shikimate 3-phosphate (R02412, EC 2.7.1.71). Catalysed by shikimate kinase: BKM31_01755, BKM31_54335.
6) Shikimate 3-phosphate <=> 5-O-(1-Carboxyvinyl)-3-phosphoshikimate. Phosphoenolpyruvate + Shikimate 3-phosphate <=> Orthophosphate + 5-O-(1-Carboxyvinyl)-3-phosphoshikimate (R03460, EC 2.5.1.19). Catalysed by 3-phosphoshikimate 1-carboxyvinyltransferase: BKM31_00650, BKM31_52430.
7) 5-O-(1-Carboxyvinyl)-3-phosphoshikimate => Chorismate. 5-O-(1-Carboxyvinyl)-3-phosphoshikimate <=> Chorismate + Orthophosphate (R01714, EC 4.2.3.5). Catalysed by chorismate synthase: BKM31_01750.

Phenylalanine biosynthesis, chorismate => phenylpyruvate => phenylalanine (module M00024, partly present):
1) Chorismate <=> Prephenate (R01715, EC 5.4.99.5). Catalysed by chorismate mutase: BKM31_28045, BKM31_48075; chorismate mutase: BKM31_27470.
2) Prephenate => Phenylpyruvate. Prephenate <=> Phenylpyruvate + H2O + CO2 (R01373, EC 4.2.1.51). Catalysed by prephenate dehydratase: BKM31_44940.
3) Phenylpyruvate <=> L-Phenylalanine. L-Phenylalanine + 2-Oxoglutarate <=> Phenylpyruvate + L-Glutamate (R00694, EC 2.6.1.1, 2.6.1.9). Catalysed by aspartate aminotransferase: BKM31_40755, BKM31_46495; histidinol-phosphate aminotransferase: BKM31_27960, BKM31_44065.

Tyrosine biosynthesis, chorismate => HPP => tyrosine (module M00025, partly present):
1) Chorismate <=> Prephenate. Reaction R01715 (BKM31_28045, BKM31_48075, BKM31_27470), as in step 1 of module M00024.
2) Prephenate <=> 3-(4-Hydroxyphenyl)pyruvate. Prephenate + NAD+ <=> 3-(4-Hydroxyphenyl)pyruvate + CO2 + NADH + H+ (R01728, EC 1.3.1.12). Catalysed by prephenate dehydrogenase: BKM31_27465, BKM31_54095.
3) 3-(4-Hydroxyphenyl)pyruvate <=> L-Tyrosine. L-Tyrosine + 2-Oxoglutarate <=> 3-(4-Hydroxyphenyl)pyruvate + L-Glutamate (R00734, EC 2.6.1.1, 2.6.1.9). Catalysed by aspartate aminotransferase: BKM31_40755, BKM31_46495; histidinol-phosphate aminotransferase: BKM31_27960, BKM31_44065.

Further reactions:
  L-Arogenate => L-Phenylalanine. L-Arogenate <=> L-Phenylalanine + H2O + CO2 (R00691, EC 4.2.1.51). Catalysed by prephenate dehydratase: BKM31_44940.
  3-Dehydroshikimate => 3,4-Dihydroxybenzoate. 3-Dehydroshikimate <=> 3,4-Dihydroxybenzoate + H2O (R01627, EC 4.2.1.118). Catalysed by 3-dehydroshikimate dehydratase: BKM31_07165.
  Shikimate <=> 3-Dehydroshikimate. Shikimate + NAD+ <=> 3-Dehydroshikimate + NADH + H+ (R06847, EC 1.1.1.24). Catalysed by quinate/shikimate dehydrogenase (NAD+): BKM31_07160.
  Indoleglycerol phosphate <=> Indole. Indoleglycerol phosphate <=> Indole + D-Glyceraldehyde 3-phosphate (R02340, EC 4.2.1.20). Catalysed by tryptophan synthase alpha chain: BKM31_27855, BKM31_48290; tryptophan synthase beta chain: BKM31_27860, BKM31_48285; tryptophan synthase beta chain: BKM31_57145.
  Indole => L-Tryptophan. L-Serine + Indole <=> L-Tryptophan + H2O (R00674, EC 4.2.1.20). Catalysed by tryptophan synthase alpha chain: BKM31_27855, BKM31_48290; tryptophan synthase beta chain: BKM31_27860, BKM31_48285; tryptophan synthase beta chain: BKM31_57145.
  Quinate <=> 3-Dehydroquinate. Quinate + NAD+ <=> 3-Dehydroquinate + NADH + H+ (R01872, EC 1.1.1.24). Catalysed by quinate/shikimate dehydrogenase (NAD+): BKM31_07160.

Compounds on the reference map, across all species:
Phosphoenolpyruvate; L-Tryptophan; L-Phenylalanine; L-Tyrosine; Anthranilate; 5-Phospho-alpha-D-ribose 1-diphosphate; Phenylpyruvate; 3,4-Dihydroxybenzoate; Chorismate; Prephenate; D-Erythrose 4-phosphate; Quinate; D-Fructose 1,6-bisphosphate; L-Aspartate 4-semialdehyde; Indole; Shikimate; 3-Hydroxybenzoate; L-Arogenate; 3-Dehydroquinate; D-Fructose 1-phosphate; 3-(4-Hydroxyphenyl)pyruvate; 5-O-(1-Carboxyvinyl)-3-phosphoshikimate; 1-(2-Carboxyphenylamino)-1-deoxy-D-ribulose 5-phosphate; 3-Dehydroshikimate; Shikimate 3-phosphate; Indoleglycerol phosphate; N-(5-Phospho-D-ribosyl)anthranilate; 2-Dehydro-3-deoxy-D-arabino-heptonate 7-phosphate; 6-Deoxy-5-ketofructose 1-phosphate; 2-Amino-3,7-dideoxy-D-threo-hept-6-ulosonic acid; L-Homophenylalanine; 2-Oxo-4-phenylbutyric acid; 2-Benzylmalic acid; 3-Benzylmalic acid; (4R,5R)-4,5-Dihydroxycyclohexa-1(6),2-diene-1-carboxylate

Modules complete in this genome:
  Tryptophan biosynthesis, chorismate => tryptophan (M00023)

Related pathways:
  Glycolysis / Gluconeogenesis; Pentose phosphate pathway; Ubiquinone and other terpenoid-quinone biosynthesis; Tyrosine metabolism; Phenylalanine metabolism; Benzoate degradation; Tryptophan metabolism; Carbon fixation by Calvin cycle; Folate biosynthesis; Biosynthesis of siderophore group nonribosomal peptides; Biosynthesis of enediyne antibiotics
